# Inositol phosphate metabolism - Burkholderia metallica
KEGG pathway bmec00562
Organism: Burkholderia metallica (Prokaryotes > Bacteria > Betaproteobacteria > Burkholderia)
Genes are placed on KEGG's reference pathway by orthology. The organism may not use every step.
Class: Metabolism > Carbohydrate metabolism

Reactions
  1D-myo-Inositol 3-phosphate => myo-Inositol. 1D-myo-Inositol 3-phosphate + H2O <=> myo-Inositol + Orthophosphate (R01187, EC 3.1.3.25). Catalysed by myo-inositol-1(or 4)-monophosphatase: WJ16_10745.
  1-Phosphatidyl-D-myo-inositol => Inositol 1-phosphate. 1-Phosphatidyl-D-myo-inositol + H2O <=> Inositol 1-phosphate + 1,2-Diacyl-sn-glycerol (R03332, EC 3.1.4.3, 4.6.1.13). Catalysed by phospholipase C: WJ16_05500, WJ16_15010, WJ16_15975, WJ16_21115, WJ16_25730, WJ16_26810, WJ16_30670, WJ16_31955; 1-phosphatidylinositol phosphodiesterase: WJ16_28455.
  Inositol 1-phosphate => myo-Inositol. Inositol 1-phosphate + H2O <=> myo-Inositol + Orthophosphate (R01185, EC 3.1.3.25). Catalysed by myo-inositol-1(or 4)-monophosphatase: WJ16_10745.
  myo-Inositol <=> 2,4,6/3,5-Pentahydroxycyclohexanone. myo-Inositol + NAD+ <=> 2,4,6/3,5-Pentahydroxycyclohexanone + NADH + H+ (R01183, EC 1.1.1.18). Catalysed by myo-inositol 2-dehydrogenase / D-chiro-inositol 1-dehydrogenase: WJ16_06900, WJ16_13795.
  2,4,6/3,5-Pentahydroxycyclohexanone <=> 3D-3,5/4-Trihydroxycyclohexane-1,2-dione. 2,4,6/3,5-Pentahydroxycyclohexanone <=> 3D-3,5/4-Trihydroxycyclohexane-1,2-dione + H2O (R02782, EC 4.2.1.44). Catalysed by inosose dehydratase: WJ16_06865.
  3D-3,5/4-Trihydroxycyclohexane-1,2-dione => 5-Deoxy-D-glucuronate. 3D-3,5/4-Trihydroxycyclohexane-1,2-dione + H2O <=> 5-Deoxy-D-glucuronate (R08603, EC 3.7.1.22). Catalysed by 3D-(3,5/4)-trihydroxycyclohexane-1,2-dione acylhydrolase (decyclizing): WJ16_06870.
  5-Deoxy-D-glucuronate <=> 2-Deoxy-5-keto-D-gluconic acid (R08503, EC 5.3.1.30). Catalysed by 5-deoxy-glucuronate isomerase: WJ16_06860.
  2-Deoxy-5-keto-D-gluconic acid => 2-Deoxy-5-keto-D-gluconic acid 6-phosphate. 2-Deoxy-5-keto-D-gluconic acid + ATP <=> 2-Deoxy-5-keto-D-gluconic acid 6-phosphate + ADP (R05661, EC 2.7.1.92). Catalysed by 5-dehydro-2-deoxygluconokinase: WJ16_06875.
  3-Oxopropanoate => Acetyl-CoA. 3-Oxopropanoate + CoA + NAD+ <=> Acetyl-CoA + CO2 + NADH + H+ (R00705, EC 1.2.1.18, 1.2.1.27). Catalysed by malonate-semialdehyde dehydrogenase (acetylating) / methylmalonate-semialdehyde dehydrogenase: WJ16_06920, WJ16_24280, WJ16_25610, WJ16_29430.
  3-Oxopropanoate => Acetyl-CoA. 3-Oxopropanoate + CoA + NADP+ <=> Acetyl-CoA + CO2 + NADPH + H+ (R00706, EC 1.2.1.18). Catalysed by malonate-semialdehyde dehydrogenase (acetylating) / methylmalonate-semialdehyde dehydrogenase: WJ16_06920, WJ16_24280, WJ16_25610, WJ16_29430.
  Glycerone phosphate => D-Glyceraldehyde 3-phosphate. D-Glyceraldehyde 3-phosphate <=> Glycerone phosphate (R01015, EC 5.3.1.1). Catalysed by triosephosphate isomerase (TIM): WJ16_11710.
  myo-Inositol 4-phosphate => myo-Inositol. myo-Inositol 4-phosphate + H2O <=> myo-Inositol + Orthophosphate (R01186, EC 3.1.3.25). Catalysed by myo-inositol-1(or 4)-monophosphatase: WJ16_10745.
  1D-chiro-Inositol <=> 1-Keto-D-chiro-inositol. 1D-chiro-Inositol + NAD+ <=> 1-Keto-D-chiro-inositol + NADH + H+ (R09951, EC 1.1.1.369). Catalysed by myo-inositol 2-dehydrogenase / D-chiro-inositol 1-dehydrogenase: WJ16_06900, WJ16_13795.
  1-Keto-D-chiro-inositol <=> 2,4,6/3,5-Pentahydroxycyclohexanone (R09952, EC 5.3.99.11). Catalysed by 2-keto-myo-inositol isomerase: WJ16_13790.
